A KEGG organism pathway
Organism: Zonotrichia albicollis (white-throated sparrow) (Eukaryotes > Animals > Birds > Passeriformes)
The steps and any description are KEGG's general ones. This genome's genes are matched to them by orthology.

[Interactions and regulation (reference wiring, genes placed by orthology)]
- GSK3B inhibits CCND1/CCND2 by phosphorylation.
- SMAD2/SMAD3 induces expression of CDKN2B/102066391 [CDKN2B] and CDKN1A.
- CDKN2B/102066391 [CDKN2B] inhibits the complex of CDK6 + CCND1/CCND2.
- The complex of CDK6 + CCND1/CCND2 inhibits RBL1/RBL2 and RB1 by phosphorylation.
- RBL1/RBL2 dissociates from the complex of TFDP1/TFDP2 + E2F4/E2F5.
- RB1 dissociates from the complex of TFDP1/TFDP2 + E2F3/102071622 [transcription factor E2F2]/102063571 [transcription factor E2F2].
- The complex of TFDP1/TFDP2 + E2F3/102071622 [transcription factor E2F2]/102063571 [transcription factor E2F2] induces expression of CCNE1/CCNE2.
- CDKN1A inhibits the complex of CDK6 + CCND1/CCND2, the complex of CDK2 + CCNE1/CCNE2 and the complex of CDK2 + CCNA1/CCNA2.
- The complex of CDK2 + CCNE1/CCNE2 inhibits CDKN1B and RB1 by phosphorylation.
- CDKN1B binds the complex of CDK6 + CCND1/CCND2.
- CDKN1B inhibits the complex of CDK2 + CCNA1/CCNA2.
- The complex of CDK2 + CCNA1/CCNA2 inhibits CDC6, RB1, E2F3/102071622 [transcription factor E2F2]/102063571 [transcription factor E2F2] and FZR1 by phosphorylation.
- TGFB2/TGFB3 indirectly activates SMAD2/SMAD3.
- The complex of SKP1/CUL1/RBX1 + SKP2 inhibits CDKN1B and CDKN1A by ubiquitination.
- MDM2 inhibits RB1.
- ATM/ATR activates CHEK1/CHEK2 by phosphorylation.
- CHEK1/CHEK2 inhibits CDC25A and 102074899 [CDC25B] by phosphorylation.
- CDC25A activates CDK6, CDK2 and CDK1 by dephosphorylation.
- 102074899 [CDC25B] activates CDK1 by dephosphorylation.
- TTK activates MAD1L1 by phosphorylation.
- MAD1L1 activates MAD2L1/MAD2L2.
- ZBTB17 induces expression of CDKN2B/102066391 [CDKN2B].
- CDKN2C inhibits the complex of CDK6 + CCND1/CCND2.
- GADD45G activates PCNA.
- GADD45G inhibits CCNB2.
- PCNA inhibits the complex of CDK6 + CCND1/CCND2.
- SFN inhibits CCNB2.
- BUB1 binds BUB3.
- YWHAQ group (YWHAQ, YWHAB, YWHAZ, YWHAE, YWHAG, YWHAH) binds 102074899 [CDC25B].
- The complex of MAD2L1/MAD2L2 + BUB3 inhibits ANAPC1 group (ANAPC1, ANAPC2, CDC27, ANAPC4, ANAPC5, CDC16, ANAPC7, CDC23, ANAPC10, ANAPC13, ANAPC15, ANAPC16).
- The complex of CDC20 + ANAPC1 group inhibits PTTG1 by ubiquitination.
- The complex of CDC20 + ANAPC1 group indirectly activates the complex of FZR1 + ANAPC1 group.
- The complex of FZR1 + ANAPC1 group inhibits PLK1 by ubiquitination.
- PLK1 activates 102074899 [CDC25B] by phosphorylation.
- The complex of CDK7 + CCNH activates CDK1 and CDK2 by phosphorylation.
- The complex of CDK1 + CCNA1/CCNA2 phosphorylates RB1.
- The complex of CDK1 + CCNB2 activates PLK1 by phosphorylation.
- The complex of SKP1/CUL1/RBX1 + SKP2 inhibits the complex of CDK2 + CCNE1/CCNE2 by ubiquitination.
- ABL1 binds RB1.
- HDAC2 binds RB1.
- WEE1/WEE2 inhibits CDK1 by phosphorylation.
- CDKN1A indirectly inhibits FBXO5.
- The complex of FBXO5 + ANAPC1 group inhibits FZR1.
- CDC14B/CDC14A activates the complex of FZR1 + ANAPC1 group by dephosphorylation.

[Genes]
- CCND1 (102063435): G1/S-specific cyclin-D1 isoform X1 [K04503]
- CCND2 (102075450): G1/S-specific cyclin-D2 [K10151]
- CDK6 (102068854): cyclin-dependent kinase 6 isoform X1 [K02091; EC 2.7.11.22]
- RB1 (102066585): retinoblastoma-associated protein [K06618]
- RBL1 (102070317): retinoblastoma-like protein 1 [K04681]
- RBL2 (102060989): retinoblastoma-like protein 2 [K16332]
- ABL1 (102064957): tyrosine-protein kinase ABL1 [K06619; EC 2.7.10.2]
- HDAC2 (102075471): histone deacetylase 2 [K06067; EC 3.5.1.98]
- 102071622: transcription factor E2F2 [K09389]
- 102063571: transcription factor E2F2 [K09389]
- E2F3 (102061366): transcription factor E2F3 isoform X1 [K06620]
- E2F4 (102070899): transcription factor E2F4 isoform X1 [K04682]
- E2F5 (102065186): transcription factor E2F5 [K04682]
- TFDP1 (102060508): transcription factor Dp-1 isoform X1 [K04683]
- TFDP2 (102072952): transcription factor Dp-2 isoform X1 [K09392]
- GSK3B (102066010): glycogen synthase kinase-3 beta [K03083; EC 2.7.11.26]
- TGFB2 (102066530): transforming growth factor beta-2 [K13376]
- TGFB3 (102066760): transforming growth factor beta-3 [K13377]
- SMAD2 (102065531): mothers against decapentaplegic homolog 2 isoform X1 [K04500]
- SMAD3 (102062056): mothers against decapentaplegic homolog 3 isoform X1 [K23605]
- ZBTB17 (102067879): zinc finger and BTB domain-containing protein 17 [K10500]
- CDKN2B (102062317): cyclin-dependent kinase 4 inhibitor B isoform X1 [K04685]
- 102066391: cyclin-dependent kinase 4 inhibitor B [K04685]
- CDKN2C (102074201): cyclin-dependent kinase 4 inhibitor C [K06622]
- CDKN1B (102062405): cyclin-dependent kinase inhibitor 1B isoform X1 [K06624]
- CDKN1A (102066168): cyclin-dependent kinase inhibitor 1 [K06625]
- CCNE1 (102074842): G1/S-specific cyclin-E1 isoform X1 [K06626]
- CCNE2 (102073562): G1/S-specific cyclin-E2 isoform X2 [K06626]
- CDK2 (106630693): cyclin-dependent kinase 2 [K02206; EC 2.7.11.22]
- SKP1 (102062694): S-phase kinase-associated protein 1 [K03094]
- CUL1 (102065044): cullin-1 isoform X2 [K03347]
- RBX1 (102069638): E3 ubiquitin-protein ligase RBX1 [K03868; EC 2.3.2.32]
- SKP2 (102063901): S-phase kinase-associated protein 2 [K03875]
- CCNA1 (102074585): cyclin-A1 [K06627]
- CCNA2 (102073638): cyclin-A2 [K06627]
- CDC6 (102068302): cell division control protein 6 homolog [K02213]
- CDT1 (102060715): DNA replication factor Cdt1 [K10727]
- ORC1 (102074876): origin recognition complex subunit 1 [K02603]
- ORC2 (102068134): origin recognition complex subunit 2 [K02604]
- ORC3 (102075459): origin recognition complex subunit 3 isoform X1 [K02605]
- ORC4 (102073439): origin recognition complex subunit 4 [K02606]
- ORC5 (102066528): origin recognition complex subunit 5 isoform X1 [K02607]
- ORC6 (102061104): origin recognition complex subunit 6 isoform X2 [K02608]
- MCM2 (102064362): DNA replication licensing factor MCM2 [K02540; EC 5.6.2.3]
- MCM3 (102067489): DNA replication licensing factor MCM3 [K02541; EC 5.6.2.3]
- MCM4 (102073095): DNA replication licensing factor MCM4 [K02212; EC 5.6.2.3]
- MCM5 (102067610): DNA replication licensing factor MCM5 [K02209; EC 5.6.2.3]
- MCM6 (102060627): DNA replication licensing factor MCM6 [K02542; EC 5.6.2.3]
- CDC45 (102068090): cell division control protein 45 homolog [K06628]
- TICRR (102064853): treslin [K26117]
- MTBP (102067511): mdm2-binding protein isoform X1 [K26116]
- CDC7 (102061876): cell division cycle 7-related protein kinase isoform X1 [K02214; EC 2.7.11.1]
- DBF4B (106629999): protein DBF4 homolog B [K06629]
- DBF4 (102072812): protein DBF4 homolog A isoform X2 [K06629]
- CDK1 (102071354): cyclin-dependent kinase 1 [K02087; EC 2.7.11.22, 2.7.11.23]
- CCNB2 (102072889): G2/mitotic-specific cyclin-B2 [K21770]
- 102074899: M-phase inducer phosphatase 2 [K05866; EC 3.1.3.48]
- YWHAQ (102062479): 14-3-3 protein theta [K16197]
- YWHAB (102061159): 14-3-3 protein beta/alpha [K16197]
- YWHAZ (102067826): 14-3-3 protein zeta/delta [K16197]
- YWHAE (102075377): 14-3-3 protein epsilon [K06630]
- YWHAG (102063337): 14-3-3 protein gamma [K16198]
- YWHAH (102071364): 14-3-3 protein eta [K16198]
- PLK1 (102062139): serine/threonine-protein kinase PLK1 [K06631; EC 2.7.11.21]
- WEE1 (102071301): wee1-like protein kinase [K06632; EC 2.7.11.1]
- WEE2 (102071457): wee1-like protein kinase 2 [K06632; EC 2.7.11.1]
- CCNH (102070318): cyclin-H isoform X1 [K06634]
- CDK7 (102069835): cyclin-dependent kinase 7 isoform X3 [K02202; EC 2.7.11.22, 2.7.11.23]
- ANAPC1 (102062521): anaphase-promoting complex subunit 1 [K03348]
- ANAPC2 (102069292): anaphase-promoting complex subunit 2 [K03349]
- CDC27 (102062037): cell division cycle protein 27 homolog isoform X1 [K03350]
- ANAPC4 (102069695): anaphase-promoting complex subunit 4 isoform X1 [K03351]
- ANAPC5 (102070075): anaphase-promoting complex subunit 5 [K03352]
- CDC16 (102074657): cell division cycle protein 16 homolog isoform X1 [K03353]
- ANAPC7 (102061794): anaphase-promoting complex subunit 7 [K03354]
- CDC23 (102073137): cell division cycle protein 23 homolog [K03355]
- ANAPC10 (102070115): anaphase-promoting complex subunit 10 isoform X1 [K03357]
- ANAPC13 (102074839): anaphase-promoting complex subunit 13 [K12456]
- ANAPC15 (102071768): anaphase-promoting complex subunit 15 [K25228]
- ANAPC16 (102072214): anaphase-promoting complex subunit 16 [K25229]
- CDC20 (102074820): cell division cycle protein 20 homolog [K03363]
- PTTG1 (102073571): securin [K06635]
- SMC1B (102075227): structural maintenance of chromosomes protein 1B [K06636]
- SMC3 (102064974): structural maintenance of chromosomes protein 3 [K06669]
- RAD21 (102068188): double-strand-break repair protein rad21 homolog [K06670]
- RAD21L1 (102065060): double-strand-break repair protein rad21-like protein 1 isoform X5 [K06670]
- 102070004: cohesin subunit SA-2 isoform X1 [K06671]
- STAG1 (102062782): cohesin subunit SA-1 isoform X2 [K06671]
- STAG2 (102073178): cohesin subunit SA-2 isoform X1 [K06671]
- ATRX (102069875): transcriptional regulator ATRX [K10779]
- ATRX (102062319): transcriptional regulator ATRX [K10779]
- DDX11 (102069224): ATP-dependent DNA helicase DDX11 isoform X2 [K11273; EC 5.6.2.7]
- NIPBL (102064695): nipped-B-like protein isoform X1 [K06672]
- MAU2 (102073845): MAU2 chromatid cohesion factor homolog [K11266]
- HDAC8 (102071260): histone deacetylase 8 [K11405; EC 3.5.1.98]
- ESCO1 (102064814): N-acetyltransferase ESCO1 isoform X1 [K11268; EC 2.3.1.-]
- PDS5A (102061669): sister chromatid cohesion protein PDS5 homolog A isoform X1 [K11267]
- PDS5B (102065632): sister chromatid cohesion protein PDS5 homolog B isoform X1 [K11267]
- WAPL (102074198): wings apart-like protein homolog [K25163]
- SGO1 (102063528): shugoshin 1 [K11580]
- PPP2CB (102069608): serine/threonine-protein phosphatase 2A catalytic subunit beta isoform [K04382; EC 3.1.3.16]
- PPP2CA (102062881): serine/threonine-protein phosphatase 2A catalytic subunit alpha isoform [K04382; EC 3.1.3.16]
- PPP2R5D (102073299): serine/threonine-protein phosphatase 2A 56 kDa regulatory subunit delta isoform isoform X1 [K11584]
- PPP2R5E (102075311): serine/threonine-protein phosphatase 2A 56 kDa regulatory subunit epsilon isoform [K11584]
- PPP2R5A (102071697): serine/threonine-protein phosphatase 2A 56 kDa regulatory subunit alpha isoform [K11584]
- PPP2R5C (102075169): serine/threonine-protein phosphatase 2A 56 kDa regulatory subunit gamma isoform isoform X2 [K11584]
- KNL1 (102069376): kinetochore scaffold 1 [K11542]
- TTK (102068984): dual specificity protein kinase TTK [K08866; EC 2.7.12.1]
- MAD1L1 (102063946): mitotic spindle assembly checkpoint protein MAD1 [K06679]
- MAD2L1 (102060837): mitotic spindle assembly checkpoint protein MAD2A [K02537]
- MAD2L2 (102070482): mitotic spindle assembly checkpoint protein MAD2B [K13728]
- BUB3 (102061010): mitotic checkpoint protein BUB3 [K02180]
- BUB1 (102075351): mitotic checkpoint serine/threonine-protein kinase BUB1 [K02178; EC 2.7.11.1]
- TRIP13 (102069985): pachytene checkpoint protein 2 homolog isoform X1 [K22399]
- MAD2L1BP (102067368): MAD2L1-binding protein [K26093]
- FZR1 (102063263): fizzy-related protein homolog [K03364]
- FBXO5 (102066666): F-box only protein 5 [K10292]
- CDC14B (102061158): dual specificity protein phosphatase CDC14B isoform X1 [K06639; EC 3.1.3.16, 3.1.3.48]
- CDC14A (102067704): dual specificity protein phosphatase CDC14A isoform X1 [K06639; EC 3.1.3.16, 3.1.3.48]
- EP300 (102069892): histone acetyltransferase p300 [K04498; EC 2.3.1.48]
- CREBBP (102067803): CREB-binding protein [K04498; EC 2.3.1.48]
- PRKDC (102066177): DNA-dependent protein kinase catalytic subunit isoform X3 [K06642; EC 2.7.11.1]
- ATR (102072602): serine/threonine-protein kinase ATR isoform X1 [K06640; EC 2.7.11.1]
- ATM (102062101): serine-protein kinase ATM isoform X1 [K04728; EC 2.7.11.1]
- MDM2 (102063986): E3 ubiquitin-protein ligase Mdm2 [K06643; EC 2.3.2.27]
- GADD45G (102066719): growth arrest and DNA damage-inducible protein GADD45 gamma [K04402]
- PCNA (113460521): proliferating cell nuclear antigen isoform X1 [K04802]
- SFN (102068842): 14-3-3 protein sigma [K06644]
- CHEK1 (102064035): serine/threonine-protein kinase Chk1 [K02216; EC 2.7.11.1]
- CHEK2 (102074783): serine/threonine-protein kinase Chk2 [K06641; EC 2.7.11.1]
- CDC25A (102067880): M-phase inducer phosphatase 1 [K06645; EC 3.1.3.48]

Name of this pathway: Cell cycle - Zonotrichia albicollis (white-throated sparrow)
KEGG pathway zab04110
Class: Cellular Processes > Cell growth and death

Mitotic cell cycle progression is accomplished through a reproducible sequence of events, DNA replication (S phase) and mitosis (M phase) separated temporally by gaps known as G1 and G2 phases. Cyclin-dependent kinases (CDKs) are key regulatory enzymes, each consisting of a catalytic CDK subunit and an activating cyclin subunit. CDKs regulate the cell's progression through the phases of the cell cycle by modulating the activity of key substrates. Downstream targets of CDKs include transcription factor E2F and its regulator Rb. Precise activation and inactivation of CDKs at specific points in the cell cycle are required for orderly cell division. Cyclin-CDK inhibitors (CKIs), such as p16Ink4a, p15Ink4b, p27Kip1, and p21Cip1, are involved in the negative regulation of CDK activities, thus providing a pathway through which the cell cycle is negatively regulated. Eukaryotic cells respond to DNA damage by activating signaling pathways that promote cell cycle arrest and DNA repair. In response to DNA damage, the checkpoint kinase ATM phosphorylates and activates Chk2, which in turn directly phosphorylates and activates p53 tumor suppressor protein. p53 and its transcriptional targets play an important role in both G1 and G2 checkpoints. ATR-Chk1-mediated protein degradation of Cdc25A protein phosphatase is also a mechanism conferring intra-S-phase checkpoint activation.
